1,4-dihydroxy-2-naphthoate biosynthesis in Oceanobacillus chungangensis

Class: Quinol/quinone metabolism. Proteins placed by automatic annotation (unreviewed entries).

Sub-pathway: 1,4-dihydroxy-2-naphthoate from chorismate
Step 1 of 7: isochorismate synthase (EC 5.4.4.2). Genes: menF (CWR45_03805, A0A3D8PXW1)
  chorismate = isochorismate [RHEA:18985]
Step 2 of 7: 2-succinyl-5-enolpyruvyl-6-hydroxy-3-cyclohexene-1-carboxylic-acid synthase (EC 2.2.1.9). Genes: menD (CWR45_03810, A0A3D8Q055)
  isochorismate + 2-oxoglutarate + H(+) = 5-enolpyruvoyl-6-hydroxy-2-succinyl-cyclohex-3-ene-1-carboxylate + CO2 [RHEA:25593]
Step 3 of 7: 2-succinyl-6-hydroxy-2,4-cyclohexadiene-1-carboxylate synthase (EC 4.2.99.20). Genes: menH (CWR45_03815, A0A3D8PYV4)
  5-enolpyruvoyl-6-hydroxy-2-succinyl-cyclohex-3-ene-1-carboxylate = (1R,6R)-6-hydroxy-2-succinyl-cyclohexa-2,4-diene-1-carboxylate + pyruvate [RHEA:25597]
Step 4 of 7: o-succinylbenzoate synthase (EC 4.2.1.113). Genes: menC (CWR45_06920, A0A3D8PXH0)
  (1R,6R)-6-hydroxy-2-succinyl-cyclohexa-2,4-diene-1-carboxylate = 2-succinylbenzoate + H2O [RHEA:10196]
Step 5 of 7: o-succinylbenzoate--CoA ligase (EC 6.2.1.26). Genes: menE (CWR45_03825, A0A3D8PY87)
  2-succinylbenzoate + ATP + CoA = 2-succinylbenzoyl-CoA + AMP + diphosphate [RHEA:17009]
Step 6 of 7: 1,4-dihydroxy-2-naphthoyl-CoA synthase (EC 4.1.3.36). Genes: menB (CWR45_03820, A0A3D8PY19)
  2-succinylbenzoyl-CoA + H(+) = 1,4-dihydroxy-2-naphthoyl-CoA + H2O [RHEA:26562]
